Piscirickettsia salmonis Psal-010a
==================================

Carbohydrate-active enzymes of this genome, by CAZy family (locus or protein name [GenBank protein]).
Taxonomy ID: 1238
Lineage: cellular organisms; Bacteria; Pseudomonadati; Pseudomonadota; Gammaproteobacteria; Thiotrichales; Piscirickettsiaceae; Piscirickettsia
Glycoside Hydrolases (GH) in 12 proteins; GlycosylTransferases (GT) in 22 proteins; Carbohydrate Esterases (CE) in 2 proteins; Carbohydrate-Binding Modules (CBM) in 2 proteins

GH3
  Psal010a_01413 (NagZ) [QGO09235.1]
  Psal010a_00050 [QGO07916.1]
GH17
  Psal010a_01514 [QGO09332.1]
GH23
  Psal010a_01665 (SlT) [QGO09479.1]
GH23+CBM50+CBM50+CBM50+CBM50+CBM50
  Psal010a_01743 (MltD) [QGO09557.1]
GH32
  Psal010a_01282 (SacA) [QGO09104.1]
GH73
  Psal010a_02357 (FlgJ) [QGO10152.1]
GH103
  Psal010a_00567 (MltB) [QGO08414.1]
GHnc
  Psal010a_02146 [QGO09952.1]
  Psal010a_01505 [QGO09324.1]
  Psal010a_01986 [QGO09795.1]
  Psal010a_02720 [QGO10505.1]
GT2
  Psal010a_01028 (ArnC) [QGO08856.1]
  Psal010a_02691 (HyaD) [QGO10477.1]
  Psal010a_03167 [QGO10939.1]
  Psal010a_00104 [QGO07966.1]
  Psal010a_02692 [QGO10478.1]
GT4
  Psal010a_00106 [QGO07968.1]
  Psal010a_00466 [QGO08316.1]
  Psal010a_00107 [QGO07969.1]
  Psal010a_00463 (MfpsA) [QGO08315.1]
GT9
  Psal010a_02694 (RfaF) (fragment) [QGO10480.1]
  Psal010a_02693 (RfaC) [QGO10479.1]
GT19
  Psal010a_02637 (LpxB) [QGO10424.1]
GT28
  Psal010a_00017 (MurG) [QGO07884.1]
GT30
  Psal010a_02689 (WaaA) [QGO10475.1]
GT41
  Psal010a_01455 [QGO09275.1]
  Psal010a_01464 [QGO09284.1]
GT51
  Psal010a_03014 (MrcB) [QGO10794.1]
  Psal010a_03142 (MrcA) [QGO10914.1]
GT83
  Psal010a_01025 (ArnT) [QGO08853.1]
GT119
  Psal010a_00016 (FtsW) [QGO07883.1]
  Psal010a_00566 (MrdB) [QGO08413.1]
GTnc
  Psal010a_00478 (PseG) [QGO08328.1]
CE4
  Psal010a_00575 [QGO08422.1]
CE11
  Psal010a_00023 (LpxC) [QGO07890.1]
CBM50
  Psal010a_02109 (AmiC) [QGO09916.1]